Organism: Fragaria vesca
Source: MapMan bin assignment (PLAZA 5.0)

Class XI (6):
FvH4_1g08090, FvH4_2g20160, FvH4_2g22050, FvH4_2g30900, FvH4_4g05270, FvH4_6g02450

Class VIII (2):
FvH4_3g21010, FvH4_4g37130

Receptor (5):
FvH4_4g34051, FvH4_1g28751, FvH4_2g22220, FvH4_5g16010, FvH4_6g02500

Adaptor (3):
FvH4_2g23580, FvH4_3g41090, FvH4_6g09370

Adaptor (3):
FvH4_2g28600, FvH4_3g01270, FvH4_1g02010

MapMan bin: Cytoskeleton organisation > microfilament network > myosin microfilament-based motor protein activities
Identifier: 20.2.4
Parent bin: Cytoskeleton organisation > microfilament network
Child terms with annotated genes: Cytoskeleton organisation > microfilament network > myosin microfilament-based motor protein activities > class XI myosin (6); Cytoskeleton organisation > microfilament network > myosin microfilament-based motor protein activities > class VIII myosin (2); Cytoskeleton organisation > microfilament network > myosin microfilament-based motor protein activities > myosin receptor (MyoB) (5); Cytoskeleton organisation > microfilament network > myosin microfilament-based motor protein activities > myosin adaptor protein (MadA) (3); Cytoskeleton organisation > microfilament network > myosin microfilament-based motor protein activities > myosin adaptor protein (MadB) (3)
